# Biosynthesis of vancomycin group antibiotics - Comamonas aquatica
KEGG pathway caqt01055
Organism: Comamonas aquatica (Prokaryotes > Bacteria > Betaproteobacteria > Comamonas)
Genes are placed on KEGG's reference pathway by orthology. The organism may not use every step.
Class: Metabolism > Metabolism of terpenoids and polyketides

## Reactions
* dTDP-glucose => dTDP-4-oxo-6-deoxy-D-glucose. dTDP-glucose <=> dTDP-4-oxo-6-deoxy-D-glucose + H2O (R06513, EC 4.2.1.46). Catalysed by dTDP-glucose 4,6-dehydratase: rfbB (KAQ61_13715).
* (S)-4-Hydroxymandelate => 4-Hydroxyphenylglyoxylate. (S)-4-Hydroxymandelate + Oxygen <=> 4-Hydroxyphenylglyoxylate + Hydrogen peroxide (R06633, EC 1.1.3.46). Catalysed by 4-hydroxymandelate oxidase: KAQ61_14740.
